One subsystem of EMBL GEMs Erwinia tracheiphila PSU 1, a genome-scale metabolic model of Erwinia tracheiphila PSU 1: 19 reactions and 21 genes.
The model file names no subsystems; reactions are grouped by the subsystem or pathway that their identifiers have in BiGG, VMH, KEGG or MetaCyc, so a group may be only a fragment of its pathway.

1. 3-deoxy-D-arabino-heptulosonate 7-phosphate synthetase, EC 2.5.1.54
   D-Erythrose 4-phosphate + H2O + Phosphoenolpyruvate → 2-Dehydro-3-deoxy-D-arabino-heptonate 7-phosphate + Phosphate  (cytosol)
   Genes: WP_016169840.1 or WP_016191980.1 or WP_016193095.1

2. 3-dehydroquinate synthase, EC 4.2.3.4
   2-Dehydro-3-deoxy-D-arabino-heptonate 7-phosphate → 3-Dehydroquinate + Phosphate  (cytosol)
   Genes: WP_020322834.1

3. 3-dehydroquinate dehydratase, irreversible, EC 4.2.1.10
   3-Dehydroquinate → 3-Dehydroshikimate + H2O  (cytosol)
   Genes: WP_016190611.1

4. Shikimate dehydrogenase, EC 1.1.1.282
   3-Dehydroshikimate + H+ + NADPH ⇌ NADP+ + Shikimate  (cytosol)
   Genes: WP_020322720.1

5. Shikimate kinase, EC 2.7.1.71
   ATP + Shikimate → ADP + H+ + Shikimate 5-phosphate  (cytosol)
   Genes: WP_016192808.1 or WP_020322835.1

6. 3-phosphoshikimate 1-carboxyvinyltransferase, EC 2.5.1.19
   Phosphoenolpyruvate + Shikimate 5-phosphate ⇌ 5-O-(1-Carboxyvinyl)-3-phosphoshikimate + Phosphate  (cytosol)
   Genes: WP_016189668.1

7. Chorismate synthase, EC 4.2.3.5
   5-O-(1-Carboxyvinyl)-3-phosphoshikimate → Chorismate + Phosphate  (cytosol)
   Genes: WP_016190044.1

8. Anthranilate synthase, EC 4.1.3.27
   Chorismate + L-Glutamine → Anthranilate + L-Glutamate + H+ + Pyruvate  (cytosol)
   Genes: WP_016192535.1 and WP_016192537.1

9. Anthranilate phosphoribosyltransferase, EC 2.4.2.18
   Anthranilate + 5-Phospho-alpha-D-ribose 1-diphosphate → Diphosphate + N-(5-Phospho-D-ribosyl)anthranilate  (cytosol)
   Genes: WP_016189741.1 or WP_016192535.1

10. Phosphoribosylanthranilate isomerase (irreversible), EC 5.3.1.24
   N-(5-Phospho-D-ribosyl)anthranilate → 1-(2-Carboxyphenylamino)-1-deoxy-D-ribulose 5-phosphate  (cytosol)
   Genes: WP_040465795.1

11. Indole-3-glycerol-phosphate synthase, EC 4.1.1.48
   1-(2-Carboxyphenylamino)-1-deoxy-D-ribulose 5-phosphate + H+ → C'-(3-Indolyl)-glycerol 3-phosphate + CO2 + H2O  (cytosol)
   Genes: WP_040465795.1

12. Tryptophan synthase (indoleglycerol phosphate), EC 4.2.1.20
   C'-(3-Indolyl)-glycerol 3-phosphate + L-Serine → Glyceraldehyde 3-phosphate + H2O + L-Tryptophan  (cytosol)
   Genes: WP_016192532.1 and WP_016192533.1

13. Tryptophan synthase (indoleglycerol phosphate), EC 4.2.1.20
   C'-(3-Indolyl)-glycerol 3-phosphate → Glyceraldehyde 3-phosphate + Indole  (cytosol)
   Genes: WP_016192532.1 and WP_016192533.1

14. Tryptophan synthase (indole), EC 4.2.1.20
   Indole + L-Serine → H2O + L-Tryptophan  (cytosol)
   Genes: WP_016192532.1 and WP_016192533.1

15. Phenylalanine transaminase, EC 2.6.1.9
   2-Oxoglutarate + L-Phenylalanine ⇌ L-Glutamate + Phenylpyruvate  (cytosol)
   Genes: WP_016189645.1 or WP_016191549.1 or WP_040465461.1

16. Tyrosine transaminase, EC 2.6.1.1, 2.6.1.5, 2.6.1.57
   2-Oxoglutarate + L-Tyrosine ⇌ 3-(4-Hydroxyphenyl)pyruvate + L-Glutamate  (cytosol)
   Genes: WP_016189645.1 or WP_040465461.1

17. Chorismate mutase, EC 5.4.99.5
   Chorismate → Prephenate  (cytosol)
   Genes: WP_016191810.1 or WP_016193094.1

18. Prephenate dehydrogenase, EC 1.3.1.12
   NAD+ + Prephenate → 3-(4-Hydroxyphenyl)pyruvate + CO2 + NADH  (cytosol)
   Genes: WP_016193094.1

19. Prephenate dehydratase, EC 4.2.1.91
   H+ + Prephenate → CO2 + H2O + Phenylpyruvate  (cytosol)
   Genes: WP_016191810.1

Subsystem: Tyrosine, Tryptophan, and Phenylalanine Metabolism